Organism: Propionimicrobium lymphophilum ACS-093-V-SCH5. Proteins placed by automatic annotation (unreviewed entries).

Sub-pathway: D-ribose 5-phosphate from beta-D-ribopyranose
Step 2 of 2: ribokinase (EC 2.7.1.15). Genes: rbsK (HMPREF9306_00336, S2WLN4)
  D-ribose + ATP = D-ribose 5-phosphate + ADP + H(+) [RHEA:13697]

Pathway: D-ribose degradation (carbohydrate metabolism) in Propionimicrobium lymphophilum ACS-093-V-SCH5.
